S-adenosyl-L-methionine biosynthesis in Daphoenositta chrysoptera

Class: Amino-acid biosynthesis. Proteins placed by automatic annotation (unreviewed entries).

Sub-pathway: S-adenosyl-L-methionine from L-methionine
Step 1 of 1: methionine adenosyltransferase (EC 2.5.1.6). Genes: Mat2a_0 (DAPCHR_R08754, A0A7K6FA32), Mat2a_2 (DAPCHR_R02293, A0A7K6FWV7), Mat1a (DAPCHR_R04229, A0A7K6G3Y0)
  L-methionine + ATP + H2O = S-adenosyl-L-methionine + phosphate + diphosphate [RHEA:21080]

Not placed at a step:
Other members. Genes: Mat2b (DAPCHR_R14063, A0A7K6FZM6)
